A KEGG organism pathway
Organism: Rhinopithecus roxellana (golden snub-nosed monkey) (Eukaryotes > Animals > Mammals > Primates)
The steps and any description are KEGG's general ones. This genome's genes are matched to them by orthology.

[Reactions]
- L-Selenocysteine => L-Alanine + Hydrogen selenide. L-Selenocysteine + Reduced acceptor <=> Hydrogen selenide + L-Alanine + Acceptor (R03599, EC 4.4.1.16). Catalysed by selenocysteine lyase: SCLY (104658042).
- Hydrogen selenide => Selenophosphoric acid. ATP + Hydrogen selenide + H2O <=> AMP + Selenophosphoric acid + Orthophosphate (R03595, EC 2.7.9.3). Catalysed by selenide, water dikinase: SEPHS1 (104664459), SEPHS2 (104681587).
- O-Phosphoseryl-tRNA(Sec) + Selenophosphoric acid => L-Selenocysteinyl-tRNA(Sec). O-Phosphoseryl-tRNA(Sec) + Selenophosphoric acid + H2O <=> L-Selenocysteinyl-tRNA(Sec) + 2 Orthophosphate (R08224, EC 2.9.1.2). Catalysed by O-phospho-L-seryl-tRNASec:L-selenocysteinyl-tRNA synthase: SEPSECS (104662083).
- Dimethyl selenide <=> Trimethylselenonium. S-Adenosyl-L-methionine + Dimethyl selenide <=> S-Adenosyl-L-homocysteine + Trimethylselenonium (R09370, EC 2.1.1.96). Catalysed by methyltransferase: INMT (104663737).
- Selenate => Adenylyl selenate. ATP + Selenate <=> Diphosphate + Adenylyl selenate (R04929, EC 2.7.7.4). Catalysed by 3'-phosphoadenosine 5'-phosphosulfate synthase: PAPSS1 (104670049), PAPSS2 (104675162).
- Se-Methyl-L-selenocysteine => Methaneselenol. Se-Methyl-L-selenocysteine + H2O <=> Pyruvate + Ammonia + Methaneselenol (R09366, EC 4.4.1.1, 4.4.1.13). Catalysed by kynurenine---oxoglutarate transaminase / cysteine-S-conjugate beta-lyase / glutamine---phenylpyruvate transaminase: KYAT1 (104660517), KYAT3 (104664603); cystathionine gamma-lyase: CTH (104658601).
- Se-Methyl-L-selenocysteine => Methylselenopyruvate. Se-Methyl-L-selenocysteine + 4-Methylthio-2-oxobutanoic acid <=> Methylselenopyruvate + L-Methionine (R09373, EC 2.6.1.-). Catalysed by kynurenine---oxoglutarate transaminase / cysteine-S-conjugate beta-lyase / glutamine---phenylpyruvate transaminase: KYAT1, KYAT3.
- L-Selenocystathionine => Selenohomocysteine. L-Selenocystathionine + H2O <=> Selenohomocysteine + Ammonia + Pyruvate (R04941, EC 4.4.1.13). Catalysed by kynurenine---oxoglutarate transaminase / cysteine-S-conjugate beta-lyase / glutamine---phenylpyruvate transaminase: KYAT1, KYAT3.
- Selenohomocysteine => L-Selenomethionine. Selenohomocysteine + 5-Methyltetrahydropteroyltri-L-glutamate <=> L-Selenomethionine + Tetrahydropteroyltri-L-glutamate (R09365, EC 2.1.1.13). Catalysed by 5-methyltetrahydrofolate--homocysteine methyltransferase: MTR (104679188).
- L-Selenomethionine => Methaneselenol. L-Selenomethionine + H2O <=> Methaneselenol + Ammonia + 2-Oxobutanoate (R04770, EC 4.4.1.1). Catalysed by cystathionine gamma-lyase: CTH.
- L-Selenomethionine => Selenomethionyl-tRNA(Met). ATP + L-Selenomethionine + tRNA(Met) <=> AMP + Diphosphate + Selenomethionyl-tRNA(Met) (R04773, EC 6.1.1.10). Catalysed by methionyl-tRNA synthetase: MARS2 (104676752), MARS1 (104682360).
- Selenite => Hydrogen selenide. Hydrogen selenide + 3 NADP+ + 3 H2O <=> Selenite + 3 NADPH + 5 H+ (R03596, EC 1.8.1.9). Catalysed by thioredoxin reductase (NADPH): TXNRD1 (104657477), TXNRD3 (104675916), TXNRD2 (104681987).
- L-Seryl-tRNA(Sec) => O-Phosphoseryl-tRNA(Sec). L-Seryl-tRNA(Sec) + ATP <=> O-Phosphoseryl-tRNA(Sec) + ADP (R08223, EC 2.7.1.164). Catalysed by O-phosphoseryl-tRNA(Sec) kinase: PSTK (104657572).
- Methylselenic acid => Methaneselenol. 2 NADPH + 2 H+ + Methylselenic acid <=> 2 NADP+ + 2 H2O + Methaneselenol (R09372, EC 1.8.1.9). Catalysed by thioredoxin reductase (NADPH): TXNRD1, TXNRD3, TXNRD2.

This pathway is Selenocompound metabolism - Rhinopithecus roxellana (golden snub-nosed monkey).
KEGG pathway rro00450
Class: Metabolism > Metabolism of other amino acids
